A KEGG organism pathway
Organism: Lucilia cuprina (Australian sheep blowfly) (Eukaryotes > Animals > Insects > Diptera)
Genes are placed on KEGG's reference pathway by orthology. The organism may not use every step.
Only part of this genome's gene assignments is listed here.

Interactions and regulation (reference wiring, genes placed by orthology):
Key: -> activation, -| inhibition, => induced expression, =| repressed expression, --- binding, -+- dissociation, ..> indirect effect, -/- lost interaction, ... state change.
Acetylcholine -> mAChR-A/mAChR-C
Dopamine -> Dop1R1/Dop2R/Dop1R2
Calcitonin -> Dh31-R
N-Acetylaspartylglutamate -> Nmdar1/Nmdar2
Serotonin -> 5-HT2B/111688053 [HTR2]/5-HT7
L-Glutamate -> GluRIB/Nmdar1/Nmdar2
L-Aspartate -> GluRIB/Nmdar1/Nmdar2
L-Cysteate -> GluRIB/Nmdar1/Nmdar2
L-Homocysteic acid -> GluRIB/Nmdar1/Nmdar2
Gpa2/Gpb5 -> Lgr1
Bombesin -> 111685147 [BRS3]
Porphyrin -> 111690953 [TSPO]
Adenosine -> AdoR
4-Aminobutanoate -> 111681920 [GABBR]
Progesterone -> 111677855 [PGRMC1_2]
Progesterone -> 111677855 [PGRMC1_2]

Genes:
111675117: trypsin alpha-like [K01312; EC 3.4.21.4]
111675655: seminase-like [K01312; EC 3.4.21.4]
111675702: trypsin delta [K01312; EC 3.4.21.4]
111676988: trypsin alpha-3-like [K01312; EC 3.4.21.4]
111676989: trypsin-like [K01312; EC 3.4.21.4]
111676990: trypsin beta-like [K01312; EC 3.4.21.4]
111678284: trypsin-like [K01312; EC 3.4.21.4]
111678294: trypsin-like [K01312; EC 3.4.21.4]
111678306: trypsin-like [K01312; EC 3.4.21.4]
111678321: trypsin alpha-4-like [K01312; EC 3.4.21.4]
111678322: trypsin alpha-4-like [K01312; EC 3.4.21.4]
111678325: trypsin-like [K01312; EC 3.4.21.4]
111678326: trypsin-like [K01312; EC 3.4.21.4]
111678327: trypsin alpha-4-like [K01312; EC 3.4.21.4]
111678328: trypsin alpha-4 [K01312; EC 3.4.21.4]
111678329: trypsin [K01312; EC 3.4.21.4]
111678331: trypsin alpha-4-like [K01312; EC 3.4.21.4]
111678332: trypsin alpha-3-like [K01312; EC 3.4.21.4]
111678333: trypsin alpha-4-like [K01312; EC 3.4.21.4]
111678335: trypsin alpha-3 isoform X1 [K01312; EC 3.4.21.4]
111678336: trypsin alpha-4-like [K01312; EC 3.4.21.4]
111678337: trypsin alpha-4-like [K01312; EC 3.4.21.4]
111678338: trypsin alpha-4-like [K01312; EC 3.4.21.4]
111678609: trypsin-2 [K01312; EC 3.4.21.4]
111680451: trypsin beta [K01312; EC 3.4.21.4]
111686008: trypsin beta [K01312; EC 3.4.21.4]
111686009: vitellin-degrading protease-like [K01312; EC 3.4.21.4]
111686952: chymotrypsin-2-like [K01312; EC 3.4.21.4]
111686956: chymotrypsin-2-like [K01312; EC 3.4.21.4]
111687316: CUB and peptidase domain-containing protein 2-like [K01312; EC 3.4.21.4]
111687780: trypsin zeta-like [K01312; EC 3.4.21.4]
111687781: trypsin-1-like [K01312; EC 3.4.21.4]
lambdaTry (111687783): trypsin delta [K01312; EC 3.4.21.4]
111687784: trypsin eta [K01312; EC 3.4.21.4]
111687787: trypsin eta-like [K01312; EC 3.4.21.4]
111687788: trypsin zeta-like [K01312; EC 3.4.21.4]
111687789: trypsin eta-like [K01312; EC 3.4.21.4]
111688518: trypsin-1 [K01312; EC 3.4.21.4]
124418454: trypsin alpha-4-like [K01312; EC 3.4.21.4]
124418465: trypsin alpha-4-like [K01312; EC 3.4.21.4]
124420688: trypsin eta-like [K01312; EC 3.4.21.4]
mAChR-A (111687165): muscarinic acetylcholine receptor DM1 [K04131]
mAChR-C (111677866): muscarinic acetylcholine receptor [K04134]
Dop1R1 (111681530): dopamine receptor D1 [K04144]
Dop2R (111677032): dopamine receptor D2 [K04145]
Dop1R2 (111690547): dopamine receptor D1-like [K04148]
5-HT2B (111674493): uncharacterized protein LOC111674493 [K04157]
111688053: 5-hydroxytryptamine receptor 2C [K04157]
5-HT7 (111681562): 5-hydroxytryptamine receptor 7 [K04163]
111685147: uncharacterized protein LOC111685147 isoform X1 [K04170]
TkR86C (111677279): tachykinin-like peptides receptor 86C [K04224]
Lgr1 (111675991): thyrotropin receptor [K04249]
AdoR (111678925): adenosine receptor A2a [K04266]
111688231: relaxin family peptide receptor 2 [K04307]
Dh31-R (111685662): calcitonin receptor-like [K04577]
111679333: diuretic hormone receptor [K04578]
111681920: gamma-aminobutyric acid type B receptor subunit 1 [K04615]
GluRIB (111677773): glutamate receptor 3 [K05199]
Nmdar1 (111680158): glutamate receptor ionotropic, NMDA 1 [K05208]
Nmdar2 (111678963): glutamate receptor ionotropic, NMDA 2B [K05210]
111690953: LOW QUALITY PROTEIN: translocator protein [K05770]
SIFaR (111683253): neuropeptide FF receptor 2 [K08375]
CCAP-R (111676379): neuropeptide S receptor [K08376]
111677855: membrane-associated progesterone receptor component 1 [K17278]
Gpa2 (111675291): glycoprotein hormone alpha-2 [K25483]
Gpb5 (111675289): glycoprotein hormone beta-5 [K25484]

This pathway is Neuroactive ligand-receptor interaction - Lucilia cuprina (Australian sheep blowfly).
KEGG pathway lcq04080
Class: Environmental Information Processing > Signaling molecules and interaction
